Pyruvate fermentation in Cellulomonas cellasea DSM 20118

Class: Fermentation. Proteins placed by automatic annotation (unreviewed entries).

Sub-pathway: formate from pyruvate
Step 1 of 1: formate C-acetyltransferase (EC 2.3.1.54). Genes: Q760_11635 (A0A0A0BBL5)
  formate + acetyl-CoA = pyruvate + CoA [RHEA:11844]
